EMBL GEMs Halomonas subglaciescola ACAM 12: Glycine, serine, alanine, and threonine metabolism
Organism: Halomonas subglaciescola ACAM 12
4 reactions and 4 genes.
The model file names no subsystems; reactions are grouped by the subsystem or pathway that their identifiers have in BiGG, VMH, KEGG or MetaCyc, so a group may be only a fragment of its pathway.

- L-2-Amino-3-oxobutanoate + CoA => Acetyl-CoA + Glycine in the cytosol. Glycine C acetyltransferase  irreversible (EC 2.3.1.37), encoded by WP_079553735.1.
- L-Homoserine + NAD+ <=> L-Aspartate 4-semialdehyde + H+ + NADH in the cytosol. HSDx (EC 1.1.1.3), encoded by WP_079552347.1.
- L-Allo-threonine => Acetaldehyde + Glycine in the cytosol. L-allo-Threonine Aldolase (EC 4.1.2.5), encoded by WP_079551686.1 or WP_079554275.1.
- L-Threonine => Acetaldehyde + Glycine in the cytosol. Threonine aldolase (EC 4.1.2.5), encoded by WP_079551686.1 or WP_079554275.1.

Genes: WP_079553735.1, WP_079552347.1, WP_079551686.1, WP_079554275.1